Organism: Clostridium thermobutyricum. Proteins placed by automatic annotation (unreviewed entries).

Sub-pathway: S-adenosylmethioninamine from S-adenosyl-L-methionine
Step 1 of 1: adenosylmethionine decarboxylase (EC 4.1.1.50). Genes: speD (HMPREF1092_01631, N9WH29)
  S-adenosyl-L-methionine + H(+) = S-adenosyl 3-(methylsulfanyl)propylamine + CO2 [RHEA:15981]

Pathway: S-adenosylmethioninamine biosynthesis (amine and polyamine biosynthesis) in Clostridium thermobutyricum.
